Sphingolipid metabolism in unclassified Blautia (metagenomic species pangenome msp_1718)
Subsystem of Gut microbiome atlas model msp_1718, a genome-scale metabolic model of unclassified Blautia (metagenomic species pangenome msp_1718). It holds 4 reactions.
The model file names no subsystems; reactions are grouped by the subsystem or pathway that their identifiers have in BiGG, VMH, KEGG or MetaCyc, so a group may be only a fragment of its pathway.

- H2O + LacCer → beta D-Galactose + Glucocerebroside in the cytosol. beta-D-Galactosyl-1,4-beta-D-glucosylceramide galactohydrolase (EC 3.2.1.23), no gene assigned.
- H2O + Sulfatide → Sulfate + H+ + Cerebroside in the cytosol. Sulfatide sulfohydrolase (EC 3.1.6.1, 3.1.6.8), no gene assigned.
- H2O + LacCer → Galactose + Glucocerebroside in the cytosol. beta-D-Galactosyl-1,4-beta-D-glucosylceramide galactohydrolase (EC 3.2.1.23), no gene assigned.
- H2O + Digalactosylceramide → Galactose + Cerebroside in the cytosol. Digalactosylceramide galactohydrolase (EC 3.2.1.22), no gene assigned.